Thymidylate biosynthesis in Anaplasma phagocytophilum HZ

Genome GCF_000013125.1 (Alphaproteobacteria); 4 of 7 orthologous groups present.

- Dcd, dCTP deaminase (COG0717; EC 3.5.4.13): APH_RS00580 (WP_011450283.1, 185 aa)
  dCTP + H2O + H(+) = dUTP + NH4(+)
- Dut, dUTP pyrophosphatase (dUTPase) (COG0756; EC 3.6.1.23): APH_RS01660 (WP_011450508.1, 146 aa)
  dUTP + H2O = dUMP + diphosphate + H(+)
- ThyX, Thymidylate synthase, FAD-dependent (COG1351; EC 2.1.1.148): APH_RS00725 (WP_044104163.1, 287 aa)
  dUMP + (6R)-5,10-methylene-5,6,7,8-tetrahydrofolate + NADPH + H(+) = dTMP + (6S)-5,6,7,8-tetrahydrofolate + NADP(+)
- Tmk, Thymidylate kinase (COG0125; EC 2.7.4.9): APH_RS00440 (WP_011450247.1, 219 aa)
  dTMP + ATP = dTDP + ADP
Not found in this genome: NrdD (COG1328), Dut2 (COG4508), ThyA (COG0207)
